Redox homeostasis > ascorbate-based redox regulation > ascorbate metabolism > ascorbate transporter
Oryza alta, MapMan bin assignment (PLAZA 5.0)

Identifier: 10.5.6.3
Parent bin: Redox homeostasis > ascorbate-based redox regulation > ascorbate metabolism

Genes assigned to this bin (4):
GWHGAZTO040088 GWHGAZTO052827 GWHGAZTO054482 GWHGAZTO099220
